phaeogem Chrysoparadoxa australica: 2-arachidonoylglycerol biosynthesis
Organism: Chrysoparadoxa australica
3 reactions and 10 genes.

1. RXN-20519
   2-arachidonoyl-sn-glycero-3-phospho-D-myo-inositol 4,5-bisphosphate + H2O → 2-arachidonoylglycerol + D-myo-inositol (1,4,5)-trisphosphate + H+  (cytosol)
   Genes: (C_australica_Contig_19_28_1) or (C_australica_Contig_355_15_9) or (C_australica_Contig_251_14_1) or (C_australica_Contig_630_9_1)

2. RXN-20523
   a 1-acyl-2-arachidonoyl-sn-glycero-3-phospho-D-myo-inositol 4,5-bisphosphate + H2O → an 1-acyl-2-arachidonoyl-sn-glycerol + D-myo-inositol (1,4,5)-trisphosphate + H+  (cytosol)
   Genes: (C_australica_Contig_355_15_9) or (C_australica_Contig_19_28_1) or (C_australica_Contig_251_14_1) or (C_australica_Contig_630_9_1)

3. RXN-20535
   a 1-acyl-2-arachidonoyl-sn-glycerol 3-phosphate + H2O → an 1-acyl-2-arachidonoyl-sn-glycerol + phosphate  (cytosol)
   Genes: (C_australica_Contig_955_2_1) or (C_australica_Contig_102_5_2) or (C_australica_Contig_353_13_1) or (C_australica_Contig_146_19_1) or (C_australica_Contig_98_6_1) or (C_australica_Contig_893_2_1)

Genes: C_australica_Contig_19_28_1, C_australica_Contig_355_15_9, C_australica_Contig_251_14_1, C_australica_Contig_630_9_1, C_australica_Contig_955_2_1, C_australica_Contig_102_5_2, C_australica_Contig_353_13_1, C_australica_Contig_146_19_1, C_australica_Contig_98_6_1, C_australica_Contig_893_2_1